A KEGG organism pathway
Organism: Qipengyuania rhodophyticola (Prokaryotes > Bacteria > Alphaproteobacteria > Qipengyuania)
The steps and any description are KEGG's general ones. This genome's genes are matched to them by orthology.
Only part of this genome's gene assignments is listed here.

Reactions:
- 4-Maleylacetoacetate <=> 4-Fumarylacetoacetate (R03181, EC 5.2.1.2). Catalysed by maleylacetoacetate isomerase: maiA (ACFCXQ_13500).

Name of this pathway: Styrene degradation - Qipengyuania rhodophyticola
KEGG pathway qip00643
Class: Metabolism > Xenobiotics biodegradation and metabolism
